AGORA2 Lachnospiraceae nov ERR1022353: Phenylalanine metabolism
Organism: Lachnospiraceae nov ERR1022353
11 reactions and 12 genes.
Reactions are grouped by the subsystem they have in other AGORA2 strains.

1. 3-deoxy-D-arabino-heptulosonate 7-phosphate synthetase (DDPA), EC 4.1.2.15
   D-Erythrose 4-phosphate + Water + Phosphoenolpyruvate -> 2-Dehydro-3-deoxy-D-arabino-heptonate 7-phosphate + hydrogenphosphate  (cytoplasm)
   Genes: ERR1022353.contigs.RAST.CDS.1154 and unknown gene and ERR1022353.contigs.RAST.CDS.4328

2. 3-dehydroquinate synthase (DHQS), EC 4.2.3.4
   2-Dehydro-3-deoxy-D-arabino-heptonate 7-phosphate -> 3-Dehydroquinate + hydrogenphosphate  (cytoplasm)
   Genes: ERR1022353.contigs.RAST.CDS.3825

3. 3-dehydroquinate dehydratase, irreversible (DHQTi), EC 4.2.1.10
   3-Dehydroquinate -> 3-Dehydroshikimate + Water  (cytoplasm)
   Genes: ERR1022353.contigs.RAST.CDS.2128

4. shikimate dehydrogenase (SHK3Dr), EC 1.1.1.25
   3-Dehydroshikimate + proton + Nicotinamide adenine dinucleotide phosphate - reduced <-> Nicotinamide adenine dinucleotide phosphate + Shikimate  (cytoplasm)
   Genes: ERR1022353.contigs.RAST.CDS.2125

5. shikimate kinase (SHKK), EC 2.7.1.71
   ATP + Shikimate -> ADP + proton + Shikimate 5-phosphate  (cytoplasm)
   Genes: ERR1022353.contigs.RAST.CDS.5021

6. 3-phosphoshikimate 1-carboxyvinyltransferase (PSCVT), EC 2.5.1.19
   Phosphoenolpyruvate + Shikimate 5-phosphate <-> 5-O-(1-Carboxyvinyl)-3-phosphoshikimate + hydrogenphosphate  (cytoplasm)
   Genes: ERR1022353.contigs.RAST.CDS.4330

7. chorismate synthase (CHORS), EC 4.2.3.5
   5-O-(1-Carboxyvinyl)-3-phosphoshikimate -> chorismate + hydrogenphosphate  (cytoplasm)
   Genes: ERR1022353.contigs.RAST.CDS.1679

8. 4-hydroxy-2-oxopentanoate aldolase (HOPNTAL), EC 4.1.3.39
   4-Hydroxy-2-oxopentanoate -> Acetaldehyde + Pyruvate  (cytoplasm)
   Genes: ERR1022353.contigs.RAST.CDS.5552

9. L-arogenate:2-oxoglutarate aminotransferase (LARGNAT), EC 2.6.1.57
   L-Arogenate + Oxaloacetate <-> L-aspartate + Prephenate  (cytoplasm)
   Genes: ERR1022353.contigs.RAST.CDS.2092

10. prephenate dehydratase (PPNDH), EC 4.2.1.51
   proton + Prephenate -> Carbon dioxide + Water + keto-phenylpyruvate  (cytoplasm)
   Genes: ERR1022353.contigs.RAST.CDS.1787

11. Phenylalanine Transaminase (PHETA1), EC 2.6.1.1, 2.6.1.42, 2.6.1.5, 2.6.1.57, 2.6.1.58, 2.6.1.9
   2-Oxoglutarate + L-phenylalanine <-> L-glutamate + keto-phenylpyruvate  (cytoplasm)
   Genes: ERR1022353.contigs.RAST.CDS.2092 or (unknown gene and ERR1022353.contigs.RAST.CDS.2091)

Genes: ERR1022353.contigs.RAST.CDS.1679, ERR1022353.contigs.RAST.CDS.1154, ERR1022353.contigs.RAST.CDS.4328, ERR1022353.contigs.RAST.CDS.3825, ERR1022353.contigs.RAST.CDS.2128, ERR1022353.contigs.RAST.CDS.5552, ERR1022353.contigs.RAST.CDS.2092, ERR1022353.contigs.RAST.CDS.2091, ERR1022353.contigs.RAST.CDS.1787, ERR1022353.contigs.RAST.CDS.4330, ERR1022353.contigs.RAST.CDS.2125, ERR1022353.contigs.RAST.CDS.5021